A KEGG organism pathway
Organism: Candidatus Fluviicola riflensis (Prokaryotes > Bacteria > Bacteroidota > Fluviicola)
Projected from a reference pathway through KEGG orthologs, so not all of it need apply to this organism.

Reaction sequence 1 (genes listed for only part of it):
(1) L-Aspartate => 4-Phospho-L-aspartate. ATP + L-Aspartate <=> ADP + 4-Phospho-L-aspartate (R00480, EC 2.7.2.4). Catalysed by aspartate kinase: CHH17_15320.
(2) 4-Phospho-L-aspartate => L-Aspartate 4-semialdehyde. L-Aspartate 4-semialdehyde + Orthophosphate + NADP+ <=> 4-Phospho-L-aspartate + NADPH + H+ (R02291, EC 1.2.1.11). Catalysed by aspartate-semialdehyde dehydrogenase: CHH17_00340.
(3) L-Aspartate 4-semialdehyde => (2S,4S)-4-Hydroxy-2,3,4,5-tetrahydrodipicolinate. L-Aspartate 4-semialdehyde + Pyruvate <=> (2S,4S)-4-Hydroxy-2,3,4,5-tetrahydrodipicolinate + H2O (R10147, EC 4.3.3.7). Catalysed by 4-hydroxy-tetrahydrodipicolinate synthase: CHH17_10980.
(4) (2S,4S)-4-Hydroxy-2,3,4,5-tetrahydrodipicolinate => 2,3,4,5-Tetrahydrodipicolinate. 2,3,4,5-Tetrahydrodipicolinate + NAD+ + H2O <=> (2S,4S)-4-Hydroxy-2,3,4,5-tetrahydrodipicolinate + NADH + H+ (R04198, EC 1.17.1.8). Catalysed by 4-hydroxy-tetrahydrodipicolinate reductase: dapB (CHH17_08015), CHH17_13025. Alternatively: 2,3,4,5-Tetrahydrodipicolinate + NADP+ + H2O <=> (2S,4S)-4-Hydroxy-2,3,4,5-tetrahydrodipicolinate + NADPH + H+ (R04199, EC 1.17.1.8). Catalysed by 4-hydroxy-tetrahydrodipicolinate reductase: dapB, CHH17_13025.
(5) 2,3,4,5-Tetrahydrodipicolinate => N-Succinyl-2-L-amino-6-oxoheptanedioate. Succinyl-CoA + 2,3,4,5-Tetrahydrodipicolinate + H2O <=> CoA + N-Succinyl-2-L-amino-6-oxoheptanedioate (R04365, EC 2.3.1.117). Catalysed by 2,3,4,5-tetrahydropyridine-2,6-dicarboxylate N-succinyltransferase: CHH17_15485.
(6) N-Succinyl-2-L-amino-6-oxoheptanedioate <=> N-Succinyl-LL-2,6-diaminoheptanedioate. N-Succinyl-LL-2,6-diaminoheptanedioate + 2-Oxoglutarate <=> N-Succinyl-2-L-amino-6-oxoheptanedioate + L-Glutamate (R04475, EC 2.6.1.17). Catalysed by acetylornithine/N-succinyldiaminopimelate aminotransferase: CHH17_18520.
(7) N-Succinyl-LL-2,6-diaminoheptanedioate => LL-2,6-Diaminoheptanedioate. Reaction R02734. No gene is listed for this step.
(8) LL-2,6-Diaminoheptanedioate <=> meso-2,6-Diaminoheptanedioate (R02735, EC 5.1.1.7). Catalysed by diaminopimelate epimerase: CHH17_08630.
(9) meso-2,6-Diaminoheptanedioate => L-Lysine. meso-2,6-Diaminoheptanedioate <=> L-Lysine + CO2 (R00451, EC 4.1.1.20). Catalysed by diaminopimelate decarboxylase: lysA (CHH17_11260).

Further reactions:
meso-2,6-Diaminoheptanedioate => UDP-N-acetylmuramoyl-L-alanyl-gamma-D-glutamyl-meso-2,6-diaminopimelate. ATP + UDP-N-acetylmuramoyl-L-alanyl-D-glutamate + meso-2,6-Diaminoheptanedioate <=> ADP + Orthophosphate + UDP-N-acetylmuramoyl-L-alanyl-gamma-D-glutamyl-meso-2,6-diaminopimelate (R02788, EC 6.3.2.13). Catalysed by UDP-N-acetylmuramoyl-L-alanyl-D-glutamate--2,6-diaminopimelate ligase: CHH17_02085.
UDP-N-acetylmuramoyl-L-alanyl-gamma-D-glutamyl-meso-2,6-diaminopimelate => UDP-N-acetylmuramoyl-L-alanyl-D-glutamyl-6-carboxy-L-lysyl-D-alanyl-D-alanine. ATP + UDP-N-acetylmuramoyl-L-alanyl-gamma-D-glutamyl-meso-2,6-diaminopimelate + D-Alanyl-D-alanine <=> ADP + Orthophosphate + UDP-N-acetylmuramoyl-L-alanyl-D-glutamyl-6-carboxy-L-lysyl-D-alanyl-D-alanine (R04617, EC 6.3.2.10). Catalysed by Alr-MurF fusion protein: alr (CHH17_17550); UDP-N-acetylmuramoyl-tripeptide--D-alanyl-D-alanine ligase: CHH17_04080.
L-Homoserine <=> L-Aspartate 4-semialdehyde. L-Homoserine + NAD+ <=> L-Aspartate 4-semialdehyde + NADH + H+ (R01773, EC 1.1.1.3). Catalysed by homoserine dehydrogenase: CHH17_10040.
L-Homoserine <=> L-Aspartate 4-semialdehyde. L-Homoserine + NADP+ <=> L-Aspartate 4-semialdehyde + NADPH + H+ (R01775, EC 1.1.1.3). Catalysed by homoserine dehydrogenase: CHH17_10040.

The pathway described above: Lysine biosynthesis - Candidatus Fluviicola riflensis
KEGG pathway flu00300
Class: Metabolism > Amino acid metabolism
